EMBL GEMs Solirubrobacter soli DSM 22325: Lipids
Organism: Solirubrobacter soli DSM 22325
6 reactions and 3 genes.
The model file names no subsystems; reactions are grouped by the subsystem or pathway that their identifiers have in BiGG, VMH, KEGG or MetaCyc, so a group may be only a fragment of its pathway.

1. Acetyl CoA C acyltransferase  decanoyl CoA (ACACT5r_1), EC 2.3.1.16
   Acetyl-CoA + Decanoyl CoA <=> 3-Oxododecanoyl-CoA + CoA  (cytosol)
   Genes: WP_053227274.1

2. Acetyl CoA C acyltransferase  dodecanoyl CoA (ACACT6r_1)
   Acetyl-CoA + Dodecanoyl CoA n C120CoA <=> 3-Oxotetradecanoyl-CoA + CoA  (cytosol)
   Genes: WP_053227274.1

3. Acyl CoA dehydrogenase  2 methylbutnoyl CoA (ACOAD20), EC 1.3.99.2
   O2 + 2 2-Methylbutanoyl-CoA => 2 H2O + 2 Trans-2-Methylbut-2-enoyl-CoA  (cytosol)
   Genes: WP_028068001.1

4. Acyl CoA dehydrogenase  decanoyl CoA (ACOAD4_1), EC 1.1.1, 1.3.99.3
   NAD+ + Decanoyl CoA <=> Trans-Dec-2-enoyl-CoA + H+ + NADH  (cytosol)
   Genes: WP_028068001.1 or WP_053227523.1

5. Acyl CoA dehydrogenase  dodecanoyl CoA (ACOAD5_1)
   NAD+ + Dodecanoyl CoA n C120CoA <=> H+ + NADH + Trans Dodec 2 enoyl CoA  (cytosol)
   Genes: WP_028068001.1 or WP_053227523.1

6. 3 hydroxyacyl CoA dehydrogenase (HACOADr)
   NAD+ + 3-Hydroxy-2-methylpropanoate => H+ + NADH + S Methylmalonate semialdehyde  (cytosol)

Genes: WP_053227274.1, WP_028068001.1, WP_053227523.1